Glycolysis in Streptomyces cacaoi subsp cacaoi NRRL B 1220
Subsystem of EMBL GEMs Streptomyces cacaoi subsp cacaoi NRRL B 1220, a genome-scale metabolic model of Streptomyces cacaoi subsp cacaoi NRRL B 1220. It holds 3 reactions and 2 genes.
The model file names no subsystems; reactions are grouped by the subsystem or pathway that their identifiers have in BiGG, VMH, KEGG or MetaCyc, so a group may be only a fragment of its pathway.

1. Dehydrogluconokinase (2DHGLCK), EC 2.7.1.13
   ATP + 2 H+ + 2-Dehydro-D-gluconate => ADP + 6-Phospho-2-dehydro-D-gluconate  (cytosol)
   Genes: SCA03_RS32405 [WP_086818415_1]

2. Phosphogluconate 2 dehydrogenase (PGLCNDH), EC 1.1.1.43
   NADPH + 6-Phospho-2-dehydro-D-gluconate <=> 6-Phospho-D-gluconate + 2 H+ + NADP+  (cytosol)
   Genes: WP_051846475.1

3. GADktpp, EC 1.1.99.3
   FAD [cytosol] + D-Gluconate [periplasm] <=> FADH2 [cytosol] + 2-Dehydro-D-gluconate [periplasm]